Protein lipoylation via exogenous pathway in Cyphellophora attinorum

Class: Protein modification. Proteins placed by automatic annotation (unreviewed entries).

Other members. Genes: AB675_6403 (A0A0N0NQV1)
